MapMan bin: Protein biosynthesis > ribosome biogenesis > small ribosomal subunit (SSU) > SSU proteome > component RPS11
Species: Salvia bowleyana
Database: MapMan bin assignment (PLAZA 5.0)
Identifier: 17.1.3.1.12
Parent bin: Protein biosynthesis > ribosome biogenesis > small ribosomal subunit (SSU) > SSU proteome

Genes assigned to this bin (2):
- SalBow4G2704
- SalBow3G3068
